Purine and Pyrimidine Biosynthesis in Mycobacterium sinense JDM601
Subsystem of EMBL GEMs Mycobacterium sinense JDM601, a genome-scale metabolic model of Mycobacterium sinense JDM601. It holds 20 reactions and 23 genes.
The model file names no subsystems; reactions are grouped by the subsystem or pathway that their identifiers have in BiGG, VMH, KEGG or MetaCyc, so a group may be only a fragment of its pathway.

reaction | equation | compartment | EC | gene rule | PMID
ADSS: Adenylosuccinate synthase | L-Aspartate + GTP + IMP -> N6-(1,2-Dicarboxyethyl)-AMP + GDP + 2 H+ + Phosphate | cytosol | 6.3.4.4 | WP_013827305.1 | -
ADSL1r: Adenylsuccinate lyase | N6-(1,2-Dicarboxyethyl)-AMP <-> AMP + Fumarate | cytosol | 4.3.2.2 | WP_085975732.1 | -
ADSL2r: Adenylosuccinate lyase | (S)-2-[5-Amino-1-(5-phospho-D-ribosyl)imidazole-4-carboxamido]succinate <-> 5-Amino-1-(5-Phospho-D-ribosyl)imidazole-4-carboxamide + Fumarate | cytosol | 4.3.2.2 | WP_085975732.1 | -
AICART: Phosphoribosylaminoimidazolecarboxamide formyltransferase | 10-Formyltetrahydrofolate + 5-Amino-1-(5-Phospho-D-ribosyl)imidazole-4-carboxamide <-> 5-Formamido-1-(5-phospho-D-ribosyl)imidazole-4-carboxamide + 5,6,7,8-Tetrahydrofolate | cytosol | 2.1.2.3 | WP_013827847.1 | -
IMPC: IMP cyclohydrolase | H2O + IMP <-> 5-Formamido-1-(5-phospho-D-ribosyl)imidazole-4-carboxamide | cytosol | 3.5.4.10 | WP_013827847.1 | -
GARFT: Phosphoribosylglycinamide formyltransferase | 10-Formyltetrahydrofolate + N1-(5-Phospho-D-ribosyl)glycinamide <-> N2-Formyl-N1-(5-phospho-D-ribosyl)glycinamide + H+ + 5,6,7,8-Tetrahydrofolate | cytosol | 2.1.2.2 | WP_013827309.1 or WP_041317226.1 | -
PRFGS: Phosphoribosylformylglycinamidine synthase | ATP + N2-Formyl-N1-(5-phospho-D-ribosyl)glycinamide + L-Glutamine + H2O -> ADP + 2-(Formamido)-N1-(5-phospho-D-ribosyl)acetamidine + L-Glutamate + H+ + Phosphate | cytosol | 6.3.5.3 | WP_013830494.1 and WP_013830498.1 | -
PRAIS: Phosphoribosylaminoimidazole synthase | ATP + 2-(Formamido)-N1-(5-phospho-D-ribosyl)acetamidine -> ADP + 5-amino-1-(5-phospho-D-ribosyl)imidazole + 2 H+ + Phosphate | cytosol | 6.3.3.1 | WP_013830476.1 | -
ASPCT: Aspartate carbamoyltransferase | L-Aspartate + Carbamoyl phosphate -> N-Carbamoyl-L-aspartate + H+ + Phosphate | cytosol | 2.1.3.2 | WP_013829246.1 | -
DHORTS: Dihydroorotase | (S)-Dihydroorotate + H2O <-> N-Carbamoyl-L-aspartate + H+ | cytosol | 3.5.2.3 | WP_013827848.1 or WP_013829245.1 | -
CTPS2: CTP synthase (glutamine) | ATP + L-Glutamine + H2O + UTP -> ADP + CTP + L-Glutamate + 2 H+ + Phosphate | cytosol | 6.3.4.2 | WP_049793015.1 | -
DHORD2: Dihydoorotic acid dehydrogenase (quinone8) | (S)-Dihydroorotate + Ubiquinone-8 -> Orotate + Ubiquinol-8 | cytosol | - | WP_013828692.1 | -
ORPT: Orotate phosphoribosyltransferase | Orotidine 5'-phosphate + Diphosphate <-> Orotate + 5-Phospho-alpha-D-ribose 1-diphosphate | cytosol | 2.4.2.10 | WP_041316808.1 | -
GLUPRT: Glutamine phosphoribosyldiphosphate amidotransferase | L-Glutamine + H2O + 5-Phospho-alpha-D-ribose 1-diphosphate -> L-Glutamate + Diphosphate + 5-Phospho-beta-D-ribosylamine | cytosol | 2.4.2.14 | WP_013829076.1 or WP_041318776.1 | -
PRAGSr: Phosphoribosylglycinamide synthase | ATP + Glycine + 5-Phospho-beta-D-ribosylamine <-> ADP + N1-(5-Phospho-D-ribosyl)glycinamide + H+ + Phosphate | cytosol | 6.3.4.13 | WP_041320211.1 | -
DHORD5: Dihydroorotic acid (menaquinone-8) | (S)-Dihydroorotate + Menaquinone 8 -> Menaquinol 8 + Orotate | cytosol | - | WP_013828692.1 | -
IMPD: IMP dehydrogenase | H2O + IMP + NAD+ -> H+ + NADH + Xanthosine 5'-phosphate | cytosol | 1.1.1.205 | WP_013828865.1 and WP_013830151.1 and WP_041318587.1 | -
GMPS2: GMP synthase | ATP + L-Glutamine + H2O + Xanthosine 5'-phosphate -> AMP + L-Glutamate + GMP + 2 H+ + Diphosphate | cytosol | 6.3.5.2 | WP_041320140.1 | -
OMPDC: Orotidine-5'-phosphate decarboxylase | H+ + Orotidine 5'-phosphate -> CO2 + UMP | cytosol | 4.1.1.23 | WP_013829241.1 | -
PRASCSi: Phosphoribosylaminoimidazolesuccinocarboxamide synthase | 5-amino-1-(5-phospho-D-ribosyl)imidazole-4-carboxylate + L-Aspartate + ATP -> (S)-2-[5-Amino-1-(5-phospho-D-ribosyl)imidazole-4-carboxamido]succinate + ADP + H+ + Phosphate | cytosol | 6.3.2.6 | WP_013830506.1 | -

Genes: WP_085975732.1, WP_013827305.1, WP_013827847.1, WP_013829246.1, WP_049793015.1, WP_013828692.1, WP_013827848.1, WP_013829245.1, WP_013827309.1, WP_041317226.1, WP_013829076.1, WP_041318776.1, WP_041320140.1, WP_013828865.1, WP_013830151.1, WP_041318587.1, WP_013829241.1, WP_041316808.1, WP_041320211.1, WP_013830476.1, WP_013830506.1, WP_013830494.1, WP_013830498.1